# Lipoic acid metabolism - Rickettsia asembonensis
KEGG pathway rase00785
Organism: Rickettsia asembonensis (Prokaryotes > Bacteria > Alphaproteobacteria > Rickettsia)
Genes are placed on KEGG's reference pathway by orthology. The organism may not use every step.
Only part of this genome's gene assignments is listed here.
Class: Metabolism > Metabolism of cofactors and vitamins

[Reactions]
- Pyruvate + Thiamin diphosphate => 2-(alpha-Hydroxyethyl)thiamine diphosphate. Pyruvate + Thiamin diphosphate <=> 2-(alpha-Hydroxyethyl)thiamine diphosphate + CO2 (R00014, EC 1.2.4.1). Catalysed by pyruvate dehydrogenase E1 component subunit alpha: PG979_000941; pyruvate dehydrogenase E1 component subunit beta: PG979_000942.
- 2-(alpha-Hydroxyethyl)thiamine diphosphate + Enzyme N6-(lipoyl)lysine <=> [Dihydrolipoyllysine-residue acetyltransferase] S-acetyldihydrolipoyllysine + Thiamin diphosphate (R03270, EC 1.2.4.1). Catalysed by pyruvate dehydrogenase E1 component subunit alpha: PG979_000941; pyruvate dehydrogenase E1 component subunit beta: PG979_000942.
- Enzyme N6-(dihydrolipoyl)lysine <=> Enzyme N6-(lipoyl)lysine. Enzyme N6-(dihydrolipoyl)lysine + NAD+ <=> Enzyme N6-(lipoyl)lysine + NADH + H+ (R07618, EC 1.8.1.4). Catalysed by dihydrolipoyl dehydrogenase: PG979_001451.
- Dihydrolipoylprotein <=> Lipoylprotein. Dihydrolipoylprotein + NAD+ <=> Lipoylprotein + NADH + H+ (R03815, EC 1.8.1.4). Catalysed by dihydrolipoyl dehydrogenase: PG979_001451.
